Organism: Lactuca sativa
Source: MapMan bin assignment (PLAZA 5.0)

Genes assigned to this bin (2):
- Lsat_1_v5_gn_5_154461
- Lsat_1_v5_gn_4_177141

MapMan bin: Cell wall organisation > cutin and suberin > cuticular lipid formation > alkane-forming pathway > CER1-CER3 alkane-forming complex > electron supply module > NADH:cytochrome-b5 reductase (CBR)
Identifier: 21.9.1.7.1.3.1
Parent bin: Cell wall organisation > cutin and suberin > cuticular lipid formation > alkane-forming pathway > CER1-CER3 alkane-forming complex > electron supply module
